# Ribosome biogenesis in eukaryotes - Tripterygium wilfordii (thunder duke vine)
KEGG pathway twl03008
Organism: Tripterygium wilfordii (thunder duke vine) (Eukaryotes > Plants > Eudicots > Bittersweet family)
Projected from a reference pathway through KEGG orthologs, so not all of it need apply to this organism.
Class: Genetic Information Processing > Translation

Ribosomes are the cellular factories responsible for making proteins. In eukaryotes, ribosome biogenesis involves the production and correct assembly of four rRNAs and about 80 ribosomal proteins. It requires hundreds of factors not present in the mature particle. In the absence of these proteins, ribosome biogenesis is stalled and cell growth is terminated even under optimal growth conditions. The primary pre-rRNA transcript is assembled into the 90S pre-ribosome, which contains both 40S and 60S assembly factors. Within this complex, the pre-rRNA is cleaved. pre-60S ribosomes are subjected to several sequential processing steps in the nucleoplasm involving numerous assembly intermediates before it is exported to the cytoplasm and matured into the 60S ribosomal subunit. The pre-40S ribosome is matured to the small ribosomal subunit in the cytoplasm by cleavage.

Genes
- 119999671: ribonucleases P/MRP protein subunit POP1 isoform X1 [K01164; EC 3.1.26.5]
- 119981524: small subunit 18S ribosomal RNA [K01979]
- 119981525: small subunit 18S ribosomal RNA [K01979]
- 119981527: small subunit 18S ribosomal RNA [K01979]
- 119981528: small subunit 18S ribosomal RNA [K01979]
- 119981529: small subunit 18S ribosomal RNA [K01979]
- 119981530: small subunit 18S ribosomal RNA [K01979]
- 119981532: small subunit 18S ribosomal RNA [K01979]
- 119981533: small subunit 18S ribosomal RNA [K01979]
- 119981534: small subunit 18S ribosomal RNA [K01979]
- 119981535: small subunit 18S ribosomal RNA [K01979]
- 119983472: small subunit 18S ribosomal RNA [K01979]
- 119983478: small subunit 18S ribosomal RNA [K01979]
- 119983485: small subunit 18S ribosomal RNA [K01979]
- 119983493: small subunit 18S ribosomal RNA [K01979]
- 119983500: small subunit 18S ribosomal RNA [K01979]
- 119983506: small subunit 18S ribosomal RNA [K01979]
- 119983513: small subunit 18S ribosomal RNA [K01979]
- 119983519: small subunit 18S ribosomal RNA [K01979]
- 119983532: small subunit 18S ribosomal RNA [K01979]
- 119983538: small subunit 18S ribosomal RNA [K01979]
- 119983545: small subunit 18S ribosomal RNA [K01979]
- 119983550: small subunit 18S ribosomal RNA [K01979]
- 119983554: small subunit 18S ribosomal RNA [K01979]
- 119983559: small subunit 18S ribosomal RNA [K01979]
- 119983566: small subunit 18S ribosomal RNA [K01979]
- 119983573: small subunit 18S ribosomal RNA [K01979]
- 119993928: small subunit 18S ribosomal RNA [K01979]
- 119993929: small subunit 18S ribosomal RNA [K01979]
- 119993930: small subunit 18S ribosomal RNA [K01979]
- 119993931: small subunit 18S ribosomal RNA [K01979]
- 119993932: small subunit 18S ribosomal RNA [K01979]
- 119993934: small subunit 18S ribosomal RNA [K01979]
- 119993936: small subunit 18S ribosomal RNA [K01979]
- 119993937: small subunit 18S ribosomal RNA [K01979]
- 119993938: small subunit 18S ribosomal RNA [K01979]
- 119993958: small subunit 18S ribosomal RNA [K01979]
- 119993959: small subunit 18S ribosomal RNA [K01979]
- 119993960: small subunit 18S ribosomal RNA [K01979]
- 119993961: small subunit 18S ribosomal RNA [K01979]
- 119993962: small subunit 18S ribosomal RNA [K01979]
- 119993963: small subunit 18S ribosomal RNA [K01979]
- 119993966: small subunit 18S ribosomal RNA [K01979]
- 119993967: small subunit 18S ribosomal RNA [K01979]
- 119993990: small subunit 18S ribosomal RNA [K01979]
- 119993991: small subunit 18S ribosomal RNA [K01979]
- 119993992: small subunit 18S ribosomal RNA [K01979]
- 119993995: small subunit 18S ribosomal RNA [K01979]
- 119993996: small subunit 18S ribosomal RNA [K01979]
- 119993997: small subunit 18S ribosomal RNA [K01979]
- 119993998: small subunit 18S ribosomal RNA [K01979]
- 119993999: small subunit 18S ribosomal RNA [K01979]
- 119994000: small subunit 18S ribosomal RNA [K01979]
- 119994001: small subunit 18S ribosomal RNA [K01979]
- 119994024: small subunit 18S ribosomal RNA [K01979]
- 119994025: small subunit 18S ribosomal RNA [K01979]
- 119994026: small subunit 18S ribosomal RNA [K01979]
- 119994027: small subunit 18S ribosomal RNA [K01979]
- 119994028: small subunit 18S ribosomal RNA [K01979]
- 119994029: small subunit 18S ribosomal RNA [K01979]
- 119994030: small subunit 18S ribosomal RNA [K01979]
- 119994045: small subunit 18S ribosomal RNA [K01979]
- 119994053: small subunit 18S ribosomal RNA [K01979]
- 119994056: small subunit 18S ribosomal RNA [K01979]
- 119994057: small subunit 18S ribosomal RNA [K01979]
- 119994065: small subunit 18S ribosomal RNA [K01979]
- 119994070: small subunit 18S ribosomal RNA [K01979]
- 119994071: small subunit 18S ribosomal RNA [K01979]
- 119994072: small subunit 18S ribosomal RNA [K01979]
- 119994073: small subunit 18S ribosomal RNA [K01979]
- 119994074: small subunit 18S ribosomal RNA [K01979]
- 119994075: small subunit 18S ribosomal RNA [K01979]
- 119994076: small subunit 18S ribosomal RNA [K01979]
- 119994189: small subunit 18S ribosomal RNA [K01979]
- 119994190: small subunit 18S ribosomal RNA [K01979]
- 119994191: small subunit 18S ribosomal RNA [K01979]
- 119994192: small subunit 18S ribosomal RNA [K01979]
- 119994193: small subunit 18S ribosomal RNA [K01979]
- 119994194: small subunit 18S ribosomal RNA [K01979]
- 119994195: small subunit 18S ribosomal RNA [K01979]
- 119994197: small subunit 18S ribosomal RNA [K01979]
- 119994220: small subunit 18S ribosomal RNA [K01979]
- 119994221: small subunit 18S ribosomal RNA [K01979]
- 119994223: small subunit 18S ribosomal RNA [K01979]
- 119994224: small subunit 18S ribosomal RNA [K01979]
- 119994225: small subunit 18S ribosomal RNA [K01979]
- 119994226: small subunit 18S ribosomal RNA [K01979]
- 119994227: small subunit 18S ribosomal RNA [K01979]
- 119994228: small subunit 18S ribosomal RNA [K01979]
- 119994229: small subunit 18S ribosomal RNA [K01979]
- 119994230: small subunit 18S ribosomal RNA [K01979]
- 119994231: small subunit 18S ribosomal RNA [K01979]
- 119994233: small subunit 18S ribosomal RNA [K01979]
- 119994253: small subunit 18S ribosomal RNA [K01979]
- 119994254: small subunit 18S ribosomal RNA [K01979]
- 119994255: small subunit 18S ribosomal RNA [K01979]
- 119994256: small subunit 18S ribosomal RNA [K01979]
- 119994257: small subunit 18S ribosomal RNA [K01979]
- 119994274: small subunit 18S ribosomal RNA [K01979]
- 119994275: small subunit 18S ribosomal RNA [K01979]
- 119994276: small subunit 18S ribosomal RNA [K01979]
- 119994277: small subunit 18S ribosomal RNA [K01979]
- 119994278: small subunit 18S ribosomal RNA [K01979]
- 119994279: small subunit 18S ribosomal RNA [K01979]
- 119994280: small subunit 18S ribosomal RNA [K01979]
- 119994301: small subunit 18S ribosomal RNA [K01979]
- 119994302: small subunit 18S ribosomal RNA [K01979]
- 119994303: small subunit 18S ribosomal RNA [K01979]
- 119994304: small subunit 18S ribosomal RNA [K01979]
- 119994305: small subunit 18S ribosomal RNA [K01979]
- 119994321: small subunit 18S ribosomal RNA [K01979]
- 119994322: small subunit 18S ribosomal RNA [K01979]
- 119994323: small subunit 18S ribosomal RNA [K01979]
- 119994324: small subunit 18S ribosomal RNA [K01979]
- 119994325: small subunit 18S ribosomal RNA [K01979]
- 119994326: small subunit 18S ribosomal RNA [K01979]
- 119994327: small subunit 18S ribosomal RNA [K01979]
- 119994388: small subunit 18S ribosomal RNA [K01979]
- 119994390: small subunit 18S ribosomal RNA [K01979]
- 119994392: small subunit 18S ribosomal RNA [K01979]
- 119994393: small subunit 18S ribosomal RNA [K01979]
- 119994394: small subunit 18S ribosomal RNA [K01979]
- 119994395: small subunit 18S ribosomal RNA [K01979]
- 119994396: small subunit 18S ribosomal RNA [K01979]
- 119994397: small subunit 18S ribosomal RNA [K01979]
- 119994398: small subunit 18S ribosomal RNA [K01979]
- 119994399: small subunit 18S ribosomal RNA [K01979]
- 119994400: small subunit 18S ribosomal RNA [K01979]
- 119994403: small subunit 18S ribosomal RNA [K01979]
- 119994404: small subunit 18S ribosomal RNA [K01979]
- 119994405: small subunit 18S ribosomal RNA [K01979]
- 119994406: small subunit 18S ribosomal RNA [K01979]
- 119994407: small subunit 18S ribosomal RNA [K01979]
- 119994408: small subunit 18S ribosomal RNA [K01979]
- 119994415: small subunit 18S ribosomal RNA [K01979]
- 119994416: small subunit 18S ribosomal RNA [K01979]
- 119994417: small subunit 18S ribosomal RNA [K01979]
- 119994418: small subunit 18S ribosomal RNA [K01979]
- 119994419: small subunit 18S ribosomal RNA [K01979]
- 119994420: small subunit 18S ribosomal RNA [K01979]
- 119994421: small subunit 18S ribosomal RNA [K01979]
- 119994423: small subunit 18S ribosomal RNA [K01979]
- 119994437: small subunit 18S ribosomal RNA [K01979]
- 119994438: small subunit 18S ribosomal RNA [K01979]
- 119994439: small subunit 18S ribosomal RNA [K01979]
- 119994440: small subunit 18S ribosomal RNA [K01979]
- 119994453: small subunit 18S ribosomal RNA [K01979]
- 119994454: small subunit 18S ribosomal RNA [K01979]
- 119994455: small subunit 18S ribosomal RNA [K01979]
- 119994456: small subunit 18S ribosomal RNA [K01979]
- 119994457: small subunit 18S ribosomal RNA [K01979]
- 119994458: small subunit 18S ribosomal RNA [K01979]
- 119994471: small subunit 18S ribosomal RNA [K01979]
- 119994472: small subunit 18S ribosomal RNA [K01979]
- 119994473: small subunit 18S ribosomal RNA [K01979]
- 119994474: small subunit 18S ribosomal RNA [K01979]
- 119994475: small subunit 18S ribosomal RNA [K01979]
- 119994476: small subunit 18S ribosomal RNA [K01979]
- 119994490: small subunit 18S ribosomal RNA [K01979]
- 119994491: small subunit 18S ribosomal RNA [K01979]
- 119994492: small subunit 18S ribosomal RNA [K01979]
- 119994493: small subunit 18S ribosomal RNA [K01979]
- 119994494: small subunit 18S ribosomal RNA [K01979]
- 119994512: small subunit 18S ribosomal RNA [K01979]
- 119994513: small subunit 18S ribosomal RNA [K01979]
- 119994514: small subunit 18S ribosomal RNA [K01979]
- 119994515: small subunit 18S ribosomal RNA [K01979]
- 119994516: small subunit 18S ribosomal RNA [K01979]
- 119994518: small subunit 18S ribosomal RNA [K01979]
- 119994519: small subunit 18S ribosomal RNA [K01979]
- 119994538: small subunit 18S ribosomal RNA [K01979]
- 119994539: small subunit 18S ribosomal RNA [K01979]
- 119994540: small subunit 18S ribosomal RNA [K01979]
- 119994541: small subunit 18S ribosomal RNA [K01979]
- 119994542: small subunit 18S ribosomal RNA [K01979]
- 119994544: small subunit 18S ribosomal RNA [K01979]
- 119994545: small subunit 18S ribosomal RNA [K01979]
- 119994547: small subunit 18S ribosomal RNA [K01979]
- 119994548: small subunit 18S ribosomal RNA [K01979]
- 119994569: small subunit 18S ribosomal RNA [K01979]
- 119994570: small subunit 18S ribosomal RNA [K01979]
- 119994571: small subunit 18S ribosomal RNA [K01979]
- 119994573: small subunit 18S ribosomal RNA [K01979]
- 119994575: small subunit 18S ribosomal RNA [K01979]
- 119994578: small subunit 18S ribosomal RNA [K01979]
- 119994601: small subunit 18S ribosomal RNA [K01979]
- 119994602: small subunit 18S ribosomal RNA [K01979]
- 119994603: small subunit 18S ribosomal RNA [K01979]
- 119994604: small subunit 18S ribosomal RNA [K01979]
- 119994605: small subunit 18S ribosomal RNA [K01979]
- 119994606: small subunit 18S ribosomal RNA [K01979]
- 119994622: small subunit 18S ribosomal RNA [K01979]
- 119994623: small subunit 18S ribosomal RNA [K01979]
- 119994624: small subunit 18S ribosomal RNA [K01979]
- 119994625: small subunit 18S ribosomal RNA [K01979]
- 119994626: small subunit 18S ribosomal RNA [K01979]
- 119994627: small subunit 18S ribosomal RNA [K01979]
- 119994641: small subunit 18S ribosomal RNA [K01979]
- 119994642: small subunit 18S ribosomal RNA [K01979]
- 119994643: small subunit 18S ribosomal RNA [K01979]
- 119994644: small subunit 18S ribosomal RNA [K01979]
- 119994645: small subunit 18S ribosomal RNA [K01979]
- 119994658: small subunit 18S ribosomal RNA [K01979]
- 119994659: small subunit 18S ribosomal RNA [K01979]
- 119994660: small subunit 18S ribosomal RNA [K01979]
- 119994661: small subunit 18S ribosomal RNA [K01979]
- 119994676: small subunit 18S ribosomal RNA [K01979]
- 119994681: small subunit 18S ribosomal RNA [K01979]
- 119994688: small subunit 18S ribosomal RNA [K01979]
- 119994689: small subunit 18S ribosomal RNA [K01979]
- 119994690: small subunit 18S ribosomal RNA [K01979]
- 119994691: small subunit 18S ribosomal RNA [K01979]
- 119994692: small subunit 18S ribosomal RNA [K01979]
- 119994693: small subunit 18S ribosomal RNA [K01979]
- 119994696: small subunit 18S ribosomal RNA [K01979]
- 119994697: small subunit 18S ribosomal RNA [K01979]
- 119994715: small subunit 18S ribosomal RNA [K01979]
- 119994716: small subunit 18S ribosomal RNA [K01979]
- 119994717: small subunit 18S ribosomal RNA [K01979]
- 119994718: small subunit 18S ribosomal RNA [K01979]
- 119994719: small subunit 18S ribosomal RNA [K01979]
- 119994720: small subunit 18S ribosomal RNA [K01979]
- 119994721: small subunit 18S ribosomal RNA [K01979]
- 119994739: small subunit 18S ribosomal RNA [K01979]
- 119994740: small subunit 18S ribosomal RNA [K01979]
- 119994741: small subunit 18S ribosomal RNA [K01979]
- 119994743: small subunit 18S ribosomal RNA [K01979]
- 119994744: small subunit 18S ribosomal RNA [K01979]
- 119994745: small subunit 18S ribosomal RNA [K01979]
- 119994759: small subunit 18S ribosomal RNA [K01979]
- 119994766: small subunit 18S ribosomal RNA [K01979]
- 119994767: small subunit 18S ribosomal RNA [K01979]
- 119994773: small subunit 18S ribosomal RNA [K01979]
- 119994774: small subunit 18S ribosomal RNA [K01979]
- 119994775: small subunit 18S ribosomal RNA [K01979]
- 119994776: small subunit 18S ribosomal RNA [K01979]
- 119994777: small subunit 18S ribosomal RNA [K01979]
- 119994778: small subunit 18S ribosomal RNA [K01979]
- 119994799: small subunit 18S ribosomal RNA [K01979]
- 119994800: small subunit 18S ribosomal RNA [K01979]
- 119994801: small subunit 18S ribosomal RNA [K01979]
- 119994802: small subunit 18S ribosomal RNA [K01979]
- 119994804: small subunit 18S ribosomal RNA [K01979]
- 119994805: small subunit 18S ribosomal RNA [K01979]
- 119994806: small subunit 18S ribosomal RNA [K01979]
- 119994807: small subunit 18S ribosomal RNA [K01979]
- 119994808: small subunit 18S ribosomal RNA [K01979]
- 119994810: small subunit 18S ribosomal RNA [K01979]
- 119994827: small subunit 18S ribosomal RNA [K01979]
- 119994828: small subunit 18S ribosomal RNA [K01979]
- 119994829: small subunit 18S ribosomal RNA [K01979]
- 119994830: small subunit 18S ribosomal RNA [K01979]
- 119994856: small subunit 18S ribosomal RNA [K01979]
- 119994857: small subunit 18S ribosomal RNA [K01979]
- 119994858: small subunit 18S ribosomal RNA [K01979]
- 119994859: small subunit 18S ribosomal RNA [K01979]
- 119994860: small subunit 18S ribosomal RNA [K01979]
- 119994862: small subunit 18S ribosomal RNA [K01979]
- 119994863: small subunit 18S ribosomal RNA [K01979]
- 119994864: small subunit 18S ribosomal RNA [K01979]
- 119994865: small subunit 18S ribosomal RNA [K01979]
- 119994866: small subunit 18S ribosomal RNA [K01979]
- 119994868: small subunit 18S ribosomal RNA [K01979]
- 119994869: small subunit 18S ribosomal RNA [K01979]
- 119994870: small subunit 18S ribosomal RNA [K01979]
- 119994897: small subunit 18S ribosomal RNA [K01979]
- 119994898: small subunit 18S ribosomal RNA [K01979]
- 119994900: small subunit 18S ribosomal RNA [K01979]
- 119994901: small subunit 18S ribosomal RNA [K01979]
- 119994902: small subunit 18S ribosomal RNA [K01979]
- 119994903: small subunit 18S ribosomal RNA [K01979]
- 119994904: small subunit 18S ribosomal RNA [K01979]
- 119994905: small subunit 18S ribosomal RNA [K01979]
- 119994906: small subunit 18S ribosomal RNA [K01979]
- 119994907: small subunit 18S ribosomal RNA [K01979]
- 119994909: small subunit 18S ribosomal RNA [K01979]
- 120004652: small subunit 18S ribosomal RNA [K01979]
- 120004654: small subunit 18S ribosomal RNA [K01979]
- 120004655: small subunit 18S ribosomal RNA [K01979]
- 120004656: small subunit 18S ribosomal RNA [K01979]
- 120004657: small subunit 18S ribosomal RNA [K01979]
- 119981537: large subunit 28S/25S ribosomal RNA [K01982]
- 119981538: large subunit 28S/25S ribosomal RNA [K01982]
- 119981539: large subunit 28S/25S ribosomal RNA [K01982]
- 119981540: large subunit 28S/25S ribosomal RNA [K01982]
- 119981541: large subunit 28S/25S ribosomal RNA [K01982]
- 119981542: large subunit 28S/25S ribosomal RNA [K01982]
- 119981543: large subunit 28S/25S ribosomal RNA [K01982]
- 119981545: large subunit 28S/25S ribosomal RNA [K01982]
- 119981546: large subunit 28S/25S ribosomal RNA [K01982]
- 119981548: large subunit 28S/25S ribosomal RNA [K01982]
- 119983610: large subunit 28S/25S ribosomal RNA [K01982]
- 119983616: large subunit 28S/25S ribosomal RNA [K01982]
- 119983620: large subunit 28S/25S ribosomal RNA [K01982]
- 119983626: large subunit 28S/25S ribosomal RNA [K01982]
- 119983634: large subunit 28S/25S ribosomal RNA [K01982]
- 119983638: large subunit 28S/25S ribosomal RNA [K01982]
- 119983646: large subunit 28S/25S ribosomal RNA [K01982]
- 119983657: large subunit 28S/25S ribosomal RNA [K01982]
- 119983661: large subunit 28S/25S ribosomal RNA [K01982]
- 119983666: large subunit 28S/25S ribosomal RNA [K01982]
- 119983671: large subunit 28S/25S ribosomal RNA [K01982]
- 119983677: large subunit 28S/25S ribosomal RNA [K01982]
- 119983684: large subunit 28S/25S ribosomal RNA [K01982]
- 119983690: large subunit 28S/25S ribosomal RNA [K01982]
- 119983696: large subunit 28S/25S ribosomal RNA [K01982]
- 119983704: large subunit 28S/25S ribosomal RNA [K01982]
- 119983709: large subunit 28S/25S ribosomal RNA [K01982]
- 119983714: large subunit 28S/25S ribosomal RNA [K01982]
- 119983720: large subunit 28S/25S ribosomal RNA [K01982]
- 119983724: large subunit 28S/25S ribosomal RNA [K01982]
- 119983728: large subunit 28S/25S ribosomal RNA [K01982]
- 119983733: large subunit 28S/25S ribosomal RNA [K01982]
- 119983747: large subunit 28S/25S ribosomal RNA [K01982]
- 119993939: large subunit 28S/25S ribosomal RNA [K01982]
- 119993940: large subunit 28S/25S ribosomal RNA [K01982]
- 119993941: large subunit 28S/25S ribosomal RNA [K01982]
- 119993942: large subunit 28S/25S ribosomal RNA [K01982]
- 119993943: large subunit 28S/25S ribosomal RNA [K01982]
- 119993944: large subunit 28S/25S ribosomal RNA [K01982]
- 119993945: large subunit 28S/25S ribosomal RNA [K01982]
- 119993947: large subunit 28S/25S ribosomal RNA [K01982]
- 119993948: large subunit 28S/25S ribosomal RNA [K01982]
- 119993968: large subunit 28S/25S ribosomal RNA [K01982]
- 119993969: large subunit 28S/25S ribosomal RNA [K01982]
- 119993970: large subunit 28S/25S ribosomal RNA [K01982]
- 119993971: large subunit 28S/25S ribosomal RNA [K01982]
- 119993973: large subunit 28S/25S ribosomal RNA [K01982]
- 119993974: large subunit 28S/25S ribosomal RNA [K01982]
- 119993975: large subunit 28S/25S ribosomal RNA [K01982]
- 119993976: large subunit 28S/25S ribosomal RNA [K01982]
- 119994003: large subunit 28S/25S ribosomal RNA [K01982]
- 119994004: large subunit 28S/25S ribosomal RNA [K01982]
- 119994005: large subunit 28S/25S ribosomal RNA [K01982]
- 119994007: large subunit 28S/25S ribosomal RNA [K01982]
- 119994008: large subunit 28S/25S ribosomal RNA [K01982]
- 119994010: large subunit 28S/25S ribosomal RNA [K01982]
- 119994011: large subunit 28S/25S ribosomal RNA [K01982]
- 119994012: large subunit 28S/25S ribosomal RNA [K01982]
- 119994013: large subunit 28S/25S ribosomal RNA [K01982]
- 119994014: large subunit 28S/25S ribosomal RNA [K01982]
- 119994015: large subunit 28S/25S ribosomal RNA [K01982]
- 119994016: large subunit 28S/25S ribosomal RNA [K01982]
- 119994032: large subunit 28S/25S ribosomal RNA [K01982]
- 119994033: large subunit 28S/25S ribosomal RNA [K01982]
- 119994034: large subunit 28S/25S ribosomal RNA [K01982]
- 119994035: large subunit 28S/25S ribosomal RNA [K01982]
- 119994036: large subunit 28S/25S ribosomal RNA [K01982]
- 119994037: large subunit 28S/25S ribosomal RNA [K01982]
- 119994038: large subunit 28S/25S ribosomal RNA [K01982]
- 119994040: large subunit 28S/25S ribosomal RNA [K01982]
- 119994046: large subunit 28S/25S ribosomal RNA [K01982]
- 119994047: large subunit 28S/25S ribosomal RNA [K01982]
- 119994049: large subunit 28S/25S ribosomal RNA [K01982]
- 119994050: large subunit 28S/25S ribosomal RNA [K01982]
- 119994058: large subunit 28S/25S ribosomal RNA [K01982]
- 119994059: large subunit 28S/25S ribosomal RNA [K01982]
- 119994060: large subunit 28S/25S ribosomal RNA [K01982]
- 119994078: large subunit 28S/25S ribosomal RNA [K01982]
- 119994080: large subunit 28S/25S ribosomal RNA [K01982]
- 119994081: large subunit 28S/25S ribosomal RNA [K01982]
- 119994082: large subunit 28S/25S ribosomal RNA [K01982]
- 119994083: large subunit 28S/25S ribosomal RNA [K01982]
- 119994084: large subunit 28S/25S ribosomal RNA [K01982]
- 119994086: large subunit 28S/25S ribosomal RNA [K01982]
- 119994198: large subunit 28S/25S ribosomal RNA [K01982]
- 119994199: large subunit 28S/25S ribosomal RNA [K01982]
- 119994201: large subunit 28S/25S ribosomal RNA [K01982]
- 119994202: large subunit 28S/25S ribosomal RNA [K01982]
- 119994203: large subunit 28S/25S ribosomal RNA [K01982]
- 119994204: large subunit 28S/25S ribosomal RNA [K01982]
- 119994205: large subunit 28S/25S ribosomal RNA [K01982]
- 119994235: large subunit 28S/25S ribosomal RNA [K01982]
- 119994236: large subunit 28S/25S ribosomal RNA [K01982]
- 119994237: large subunit 28S/25S ribosomal RNA [K01982]
- 119994238: large subunit 28S/25S ribosomal RNA [K01982]
- 119994239: large subunit 28S/25S ribosomal RNA [K01982]
- 119994240: large subunit 28S/25S ribosomal RNA [K01982]
- 119994241: large subunit 28S/25S ribosomal RNA [K01982]
- 119994242: large subunit 28S/25S ribosomal RNA [K01982]
- 119994243: large subunit 28S/25S ribosomal RNA [K01982]
- 119994245: large subunit 28S/25S ribosomal RNA [K01982]
- 119994246: large subunit 28S/25S ribosomal RNA [K01982]
- 119994247: large subunit 28S/25S ribosomal RNA [K01982]
- 119994261: large subunit 28S/25S ribosomal RNA [K01982]
- 119994262: large subunit 28S/25S ribosomal RNA [K01982]
- 119994263: large subunit 28S/25S ribosomal RNA [K01982]
- 119994264: large subunit 28S/25S ribosomal RNA [K01982]
- 119994265: large subunit 28S/25S ribosomal RNA [K01982]
- 119994266: large subunit 28S/25S ribosomal RNA [K01982]
- 119994267: large subunit 28S/25S ribosomal RNA [K01982]
- 119994281: large subunit 28S/25S ribosomal RNA [K01982]
- 119994283: large subunit 28S/25S ribosomal RNA [K01982]
- 119994285: large subunit 28S/25S ribosomal RNA [K01982]
- 119994286: large subunit 28S/25S ribosomal RNA [K01982]
- 119994287: large subunit 28S/25S ribosomal RNA [K01982]
- 119994288: large subunit 28S/25S ribosomal RNA [K01982]
- 119994289: large subunit 28S/25S ribosomal RNA [K01982]
- 119994307: large subunit 28S/25S ribosomal RNA [K01982]
- 119994308: large subunit 28S/25S ribosomal RNA [K01982]
- 119994310: large subunit 28S/25S ribosomal RNA [K01982]
- 119994311: large subunit 28S/25S ribosomal RNA [K01982]
- 119994312: large subunit 28S/25S ribosomal RNA [K01982]
- 119994313: large subunit 28S/25S ribosomal RNA [K01982]
- 119994314: large subunit 28S/25S ribosomal RNA [K01982]
- 119994328: large subunit 28S/25S ribosomal RNA [K01982]
- 119994330: large subunit 28S/25S ribosomal RNA [K01982]
- 119994331: large subunit 28S/25S ribosomal RNA [K01982]
- 119994332: large subunit 28S/25S ribosomal RNA [K01982]
- 119994333: large subunit 28S/25S ribosomal RNA [K01982]
- 119994334: large subunit 28S/25S ribosomal RNA [K01982]
- 119994335: large subunit 28S/25S ribosomal RNA [K01982]
- 119994343: large subunit 28S/25S ribosomal RNA [K01982]
- 119994344: large subunit 28S/25S ribosomal RNA [K01982]
- 119994345: large subunit 28S/25S ribosomal RNA [K01982]
- 119994346: large subunit 28S/25S ribosomal RNA [K01982]
- 119994347: large subunit 28S/25S ribosomal RNA [K01982]
- 119994348: large subunit 28S/25S ribosomal RNA [K01982]
- 119994349: large subunit 28S/25S ribosomal RNA [K01982]
- 119994350: large subunit 28S/25S ribosomal RNA [K01982]
- 119994351: large subunit 28S/25S ribosomal RNA [K01982]
- 119994352: large subunit 28S/25S ribosomal RNA [K01982]
- 119994354: large subunit 28S/25S ribosomal RNA [K01982]
- 119994355: large subunit 28S/25S ribosomal RNA [K01982]
- 119994356: large subunit 28S/25S ribosomal RNA [K01982]
- 119994357: large subunit 28S/25S ribosomal RNA [K01982]
- 119994359: large subunit 28S/25S ribosomal RNA [K01982]
- 119994360: large subunit 28S/25S ribosomal RNA [K01982]
- 119994361: large subunit 28S/25S ribosomal RNA [K01982]
- 119994362: large subunit 28S/25S ribosomal RNA [K01982]
- 119994363: large subunit 28S/25S ribosomal RNA [K01982]
- 119994364: large subunit 28S/25S ribosomal RNA [K01982]
- 119994366: large subunit 28S/25S ribosomal RNA [K01982]
- 119994367: large subunit 28S/25S ribosomal RNA [K01982]
- 119994368: large subunit 28S/25S ribosomal RNA [K01982]
- 119994369: large subunit 28S/25S ribosomal RNA [K01982]
- 119994424: large subunit 28S/25S ribosomal RNA [K01982]
- 119994425: large subunit 28S/25S ribosomal RNA [K01982]
- 119994426: large subunit 28S/25S ribosomal RNA [K01982]
- 119994427: large subunit 28S/25S ribosomal RNA [K01982]
- 119994429: large subunit 28S/25S ribosomal RNA [K01982]
- 119994430: large subunit 28S/25S ribosomal RNA [K01982]
- 119994431: large subunit 28S/25S ribosomal RNA [K01982]
- 119994432: large subunit 28S/25S ribosomal RNA [K01982]
- 119994441: large subunit 28S/25S ribosomal RNA [K01982]
- 119994442: large subunit 28S/25S ribosomal RNA [K01982]
- 119994443: large subunit 28S/25S ribosomal RNA [K01982]
- 119994445: large subunit 28S/25S ribosomal RNA [K01982]
- 119994446: large subunit 28S/25S ribosomal RNA [K01982]
- 119994459: large subunit 28S/25S ribosomal RNA [K01982]
- 119994461: large subunit 28S/25S ribosomal RNA [K01982]
- 119994462: large subunit 28S/25S ribosomal RNA [K01982]
- 119994464: large subunit 28S/25S ribosomal RNA [K01982]
- 119994465: large subunit 28S/25S ribosomal RNA [K01982]
- 119994478: large subunit 28S/25S ribosomal RNA [K01982]
- 119994479: large subunit 28S/25S ribosomal RNA [K01982]
- 119994480: large subunit 28S/25S ribosomal RNA [K01982]
- 119994481: large subunit 28S/25S ribosomal RNA [K01982]
- 119994482: large subunit 28S/25S ribosomal RNA [K01982]
- 119994496: large subunit 28S/25S ribosomal RNA [K01982]
- 119994497: large subunit 28S/25S ribosomal RNA [K01982]
- 119994498: large subunit 28S/25S ribosomal RNA [K01982]
- 119994500: large subunit 28S/25S ribosomal RNA [K01982]
- 119994501: large subunit 28S/25S ribosomal RNA [K01982]
- 119994502: large subunit 28S/25S ribosomal RNA [K01982]
- 119994521: large subunit 28S/25S ribosomal RNA [K01982]
- 119994523: large subunit 28S/25S ribosomal RNA [K01982]
- 119994524: large subunit 28S/25S ribosomal RNA [K01982]
- 119994525: large subunit 28S/25S ribosomal RNA [K01982]
- 119994526: large subunit 28S/25S ribosomal RNA [K01982]
- 119994527: large subunit 28S/25S ribosomal RNA [K01982]
- 119994528: large subunit 28S/25S ribosomal RNA [K01982]
- 119994529: large subunit 28S/25S ribosomal RNA [K01982]
- 119994531: large subunit 28S/25S ribosomal RNA [K01982]
- 119994549: large subunit 28S/25S ribosomal RNA [K01982]
- 119994551: large subunit 28S/25S ribosomal RNA [K01982]
- 119994552: large subunit 28S/25S ribosomal RNA [K01982]
- 119994553: large subunit 28S/25S ribosomal RNA [K01982]
- 119994554: large subunit 28S/25S ribosomal RNA [K01982]
- 119994555: large subunit 28S/25S ribosomal RNA [K01982]
- 119994556: large subunit 28S/25S ribosomal RNA [K01982]
- 119994557: large subunit 28S/25S ribosomal RNA [K01982]
- 119994558: large subunit 28S/25S ribosomal RNA [K01982]
- 119994582: large subunit 28S/25S ribosomal RNA [K01982]
- 119994583: large subunit 28S/25S ribosomal RNA [K01982]
- 119994584: large subunit 28S/25S ribosomal RNA [K01982]
- 119994585: large subunit 28S/25S ribosomal RNA [K01982]
- 119994586: large subunit 28S/25S ribosomal RNA [K01982]
- 119994587: large subunit 28S/25S ribosomal RNA [K01982]
- 119994590: large subunit 28S/25S ribosomal RNA [K01982]
- 119994591: large subunit 28S/25S ribosomal RNA [K01982]
- 119994592: large subunit 28S/25S ribosomal RNA [K01982]
- 119994594: large subunit 28S/25S ribosomal RNA [K01982]
- 119994595: large subunit 28S/25S ribosomal RNA [K01982]
- 119994608: large subunit 28S/25S ribosomal RNA [K01982]
- 119994609: large subunit 28S/25S ribosomal RNA [K01982]
- 119994611: large subunit 28S/25S ribosomal RNA [K01982]
- 119994613: large subunit 28S/25S ribosomal RNA [K01982]
- 119994614: large subunit 28S/25S ribosomal RNA [K01982]
- 119994615: large subunit 28S/25S ribosomal RNA [K01982]
- 119994616: large subunit 28S/25S ribosomal RNA [K01982]
- 119994617: large subunit 28S/25S ribosomal RNA [K01982]
- 119994628: large subunit 28S/25S ribosomal RNA [K01982]
- 119994629: large subunit 28S/25S ribosomal RNA [K01982]
- 119994630: large subunit 28S/25S ribosomal RNA [K01982]
- 119994631: large subunit 28S/25S ribosomal RNA [K01982]
- 119994647: large subunit 28S/25S ribosomal RNA [K01982]
- 119994648: large subunit 28S/25S ribosomal RNA [K01982]
- 119994649: large subunit 28S/25S ribosomal RNA [K01982]
- 119994650: large subunit 28S/25S ribosomal RNA [K01982]
- 119994651: large subunit 28S/25S ribosomal RNA [K01982]
- 119994662: large subunit 28S/25S ribosomal RNA [K01982]
- 119994664: large subunit 28S/25S ribosomal RNA [K01982]
- 119994665: large subunit 28S/25S ribosomal RNA [K01982]
- 119994666: large subunit 28S/25S ribosomal RNA [K01982]
- 119994672: large subunit 28S/25S ribosomal RNA [K01982]
- 119994673: large subunit 28S/25S ribosomal RNA [K01982]
- 119994678: large subunit 28S/25S ribosomal RNA [K01982]
- 119994679: large subunit 28S/25S ribosomal RNA [K01982]
- 119994698: large subunit 28S/25S ribosomal RNA [K01982]
- 119994699: large subunit 28S/25S ribosomal RNA [K01982]
- 119994701: large subunit 28S/25S ribosomal RNA [K01982]
- 119994702: large subunit 28S/25S ribosomal RNA [K01982]
- 119994703: large subunit 28S/25S ribosomal RNA [K01982]
- 119994704: large subunit 28S/25S ribosomal RNA [K01982]
- 119994705: large subunit 28S/25S ribosomal RNA [K01982]
- 119994706: large subunit 28S/25S ribosomal RNA [K01982]
- 119994707: large subunit 28S/25S ribosomal RNA [K01982]
- 119994723: large subunit 28S/25S ribosomal RNA [K01982]
- 119994724: large subunit 28S/25S ribosomal RNA [K01982]
- 119994725: large subunit 28S/25S ribosomal RNA [K01982]
- 119994727: large subunit 28S/25S ribosomal RNA [K01982]
- 119994728: large subunit 28S/25S ribosomal RNA [K01982]
- 119994729: large subunit 28S/25S ribosomal RNA [K01982]
- 119994730: large subunit 28S/25S ribosomal RNA [K01982]
- 119994747: large subunit 28S/25S ribosomal RNA [K01982]
- 119994748: large subunit 28S/25S ribosomal RNA [K01982]
- 119994749: large subunit 28S/25S ribosomal RNA [K01982]
- 119994750: large subunit 28S/25S ribosomal RNA [K01982]
- 119994751: large subunit 28S/25S ribosomal RNA [K01982]
- 119994752: large subunit 28S/25S ribosomal RNA [K01982]
- 119994754: large subunit 28S/25S ribosomal RNA [K01982]
- 119994760: large subunit 28S/25S ribosomal RNA [K01982]
- 119994761: large subunit 28S/25S ribosomal RNA [K01982]
- 119994762: large subunit 28S/25S ribosomal RNA [K01982]
- 119994780: large subunit 28S/25S ribosomal RNA [K01982]
- 119994781: large subunit 28S/25S ribosomal RNA [K01982]
- 119994782: large subunit 28S/25S ribosomal RNA [K01982]
- 119994784: large subunit 28S/25S ribosomal RNA [K01982]
- 119994785: large subunit 28S/25S ribosomal RNA [K01982]
- 119994786: large subunit 28S/25S ribosomal RNA [K01982]
- 119994811: large subunit 28S/25S ribosomal RNA [K01982]
- 119994812: large subunit 28S/25S ribosomal RNA [K01982]
- 119994813: large subunit 28S/25S ribosomal RNA [K01982]
- 119994815: large subunit 28S/25S ribosomal RNA [K01982]
- 119994816: large subunit 28S/25S ribosomal RNA [K01982]
- 119994817: large subunit 28S/25S ribosomal RNA [K01982]
- 119994818: large subunit 28S/25S ribosomal RNA [K01982]
- 119994819: large subunit 28S/25S ribosomal RNA [K01982]
- 119994820: large subunit 28S/25S ribosomal RNA [K01982]
- 119994821: large subunit 28S/25S ribosomal RNA [K01982]
- 119994822: large subunit 28S/25S ribosomal RNA [K01982]
- 119994832: large subunit 28S/25S ribosomal RNA [K01982]
- 119994833: large subunit 28S/25S ribosomal RNA [K01982]
- 119994834: large subunit 28S/25S ribosomal RNA [K01982]
- 119994835: large subunit 28S/25S ribosomal RNA [K01982]
- 119994836: large subunit 28S/25S ribosomal RNA [K01982]
- 119994843: large subunit 28S/25S ribosomal RNA [K01982]
- 119994844: large subunit 28S/25S ribosomal RNA [K01982]
- 119994872: large subunit 28S/25S ribosomal RNA [K01982]
- 119994873: large subunit 28S/25S ribosomal RNA [K01982]
- 119994874: large subunit 28S/25S ribosomal RNA [K01982]
- 119994875: large subunit 28S/25S ribosomal RNA [K01982]
- 119994876: large subunit 28S/25S ribosomal RNA [K01982]
- 119994878: large subunit 28S/25S ribosomal RNA [K01982]
- 119994879: large subunit 28S/25S ribosomal RNA [K01982]
- 119994881: large subunit 28S/25S ribosomal RNA [K01982]
- 119994882: large subunit 28S/25S ribosomal RNA [K01982]
- 119994884: large subunit 28S/25S ribosomal RNA [K01982]
- 119994885: large subunit 28S/25S ribosomal RNA [K01982]
- 119994886: large subunit 28S/25S ribosomal RNA [K01982]
- 119994912: large subunit 28S/25S ribosomal RNA [K01982]
- 119994913: large subunit 28S/25S ribosomal RNA [K01982]
- 119994914: large subunit 28S/25S ribosomal RNA [K01982]
- 119994915: large subunit 28S/25S ribosomal RNA [K01982]
- 119994916: large subunit 28S/25S ribosomal RNA [K01982]
- 119994918: large subunit 28S/25S ribosomal RNA [K01982]
- 119994919: large subunit 28S/25S ribosomal RNA [K01982]
- 119994920: large subunit 28S/25S ribosomal RNA [K01982]
- 119994921: large subunit 28S/25S ribosomal RNA [K01982]
- 119994922: large subunit 28S/25S ribosomal RNA [K01982]
- 119994923: large subunit 28S/25S ribosomal RNA [K01982]
- 119994925: large subunit 28S/25S ribosomal RNA [K01982]
- 119994926: large subunit 28S/25S ribosomal RNA [K01982]
- 119998013: large subunit 28S/25S ribosomal RNA [K01982]
- 120004668: large subunit 28S/25S ribosomal RNA [K01982]
- 120004669: large subunit 28S/25S ribosomal RNA [K01982]
- 120004670: large subunit 28S/25S ribosomal RNA [K01982]
- 120004671: large subunit 28S/25S ribosomal RNA [K01982]
- 120004672: large subunit 28S/25S ribosomal RNA [K01982]
- 119983583: 5.8S ribosomal RNA [K01986]
- 119983712: 5.8S ribosomal RNA [K01986]
- 119983815: 5.8S ribosomal RNA [K01986]
- 119993989: 5.8S ribosomal RNA [K01986]
- 119994048: 5.8S ribosomal RNA [K01986]
- 119994208: 5.8S ribosomal RNA [K01986]
- 119994209: 5.8S ribosomal RNA [K01986]
- 119994211: 5.8S ribosomal RNA [K01986]
- 119994273: 5.8S ribosomal RNA [K01986]
- 119994320: 5.8S ribosomal RNA [K01986]
- 119994365: 5.8S ribosomal RNA [K01986]
- 119994370: 5.8S ribosomal RNA [K01986]
- 119994448: 5.8S ribosomal RNA [K01986]
- 119994449: 5.8S ribosomal RNA [K01986]
- 119994477: 5.8S ribosomal RNA [K01986]
- 119994510: 5.8S ribosomal RNA [K01986]
- 119994596: 5.8S ribosomal RNA [K01986]
- 119994654: 5.8S ribosomal RNA [K01986]
- 119994683: 5.8S ribosomal RNA [K01986]
- 119994779: 5.8S ribosomal RNA [K01986]
- 119994867: 5.8S ribosomal RNA [K01986]
- 119994928: 5.8S ribosomal RNA [K01986]
- 120004641: 5.8S ribosomal RNA [K01986]
- 120004653: 5.8S ribosomal RNA [K01986]
- 120003865: casein kinase II subunit alpha-like [K03097; EC 2.7.11.1]
- 120010073: casein kinase II subunit alpha-2 isoform X1 [K03097; EC 2.7.11.1]
- 120010386: casein kinase II subunit alpha-2-like [K03097; EC 2.7.11.1]
- 120012616: casein kinase II subunit alpha-like [K03097; EC 2.7.11.1]
- 120013855: casein kinase II subunit alpha-2-like [K03097; EC 2.7.11.1]
- 120014969: casein kinase II subunit alpha-2-like [K03097; EC 2.7.11.1]
- 120015672: casein kinase II subunit alpha-like [K03097; EC 2.7.11.1]
- 119982600: putative casein kinase II subunit beta-4 [K03115]
- 119983689: putative casein kinase II subunit beta-4 isoform X1 [K03115]
- 119983691: putative casein kinase II subunit beta-4 [K03115]
- 119984841: putative casein kinase II subunit beta-4 [K03115]
- 119980415: eukaryotic translation initiation factor 6-2 [K03264]
- 119987625: eukaryotic translation initiation factor 6-2-like [K03264]
- 120007121: probable ribonuclease P/MRP protein subunit POP5 [K03537; EC 3.1.26.5]
- 119985954: uncharacterized protein LOC119985954 isoform X1 [K03538; EC 3.1.26.5]
- 120013825: uncharacterized protein LOC120013825 isoform X1 [K03538; EC 3.1.26.5]
- 119992296: uncharacterized protein LOC119992296 [K03539; EC 3.1.26.5]
- 119996505: nucleolar GTP-binding protein 1-like [K06943]
- 120004052: nucleolar GTP-binding protein 1 isoform X1 [K06943]
- 120016793: nucleolar GTP-binding protein 1-like [K06943]
- 120004078: serine/threonine-protein kinase RIO1-like [K07178; EC 2.7.11.1]
- 119995487: serine/threonine-protein kinase rio2-like [K07179; EC 2.7.11.1]
- 119991848: 60S ribosomal export protein NMD3-like isoform X1 [K07562]
- 120011075: 60S ribosomal export protein NMD3-like [K07562]
- 119993325: GTP-binding nuclear protein Ran-3 [K07936]
- 119995951: GTP-binding nuclear protein Ran1B-like [K07936]
- 120005129: GTP-binding nuclear protein Ran-3-like [K07936]
- 120005825: GTP-binding nuclear protein Ran-A1-like [K07936]
- 120001391: probable RNA 3'-terminal phosphate cyclase-like protein [K11108]
- 119993819: putative H/ACA ribonucleoprotein complex subunit 1-like protein 1 [K11128]
- 119996246: putative H/ACA ribonucleoprotein complex subunit 1-like protein 1 [K11128]
- 119981267: H/ACA ribonucleoprotein complex subunit 2-like protein [K11129]
- 119987297: H/ACA ribonucleoprotein complex subunit 2-like protein [K11129]
- 119991129: H/ACA ribonucleoprotein complex subunit 3-like protein [K11130]
- 120007726: H/ACA ribonucleoprotein complex subunit 3-like protein [K11130]
- 120011575: H/ACA ribonucleoprotein complex subunit 3-like protein [K11130]
- 119991378: H/ACA ribonucleoprotein complex subunit 4-like [K11131; EC 5.4.99.-]
- 120013315: H/ACA ribonucleoprotein complex subunit 4-like [K11131; EC 5.4.99.-]
- 119987037: RNA-binding protein NOB1 [K11883]
- 120000802: 5'-3' exoribonuclease 3-like isoform X1 [K12619; EC 3.1.13.-]
- 120009240: 5'-3' exoribonuclease 3-like isoform X1 [K12619; EC 3.1.13.-]
- 119989501: NHP2-like protein 1 [K12845]
- 119993544: NHP2-like protein 1 [K12845]
- 119999054: NHP2-like protein 1 isoform X1 [K12845]
- 120005216: NHP2-like protein 1 isoform X1 [K12845]
- 120013605: NHP2-like protein 1 [K12845]
- 120001761: oligoribonuclease [K13288; EC 3.1.-.-]
- 119993378: protein EXPORTIN 1A-like [K14290]
- 119995921: protein EXPORTIN 1A-like [K14290]
- 120016868: protein EXPORTIN 1A isoform X1 [K14290]
- 119983243: small nucleolar RNA U3 [K14483]
- 119983244: small nucleolar RNA U3 [K14483]
- 119986377: small nucleolar RNA U3 [K14483]
- 119993917: small nucleolar RNA U3 [K14483]
- 119995723: small nucleolar RNA U3 [K14483]
- 120010022: small nucleolar RNA U3 [K14483]
- 120010023: small nucleolar RNA U3 [K14483]
- 120013960: small nucleolar RNA U3 [K14483]
- 119990851: RNA cytidine acetyltransferase 1-like [K14521; EC 2.3.1.-]
- 120013042: elongation factor-like GTPase 1 [K14536; EC 3.6.5.-]
- 120003877: nuclear/nucleolar GTPase 2-like [K14537]
- 120013496: nuclear/nucleolar GTPase 2-like [K14537]
- 120000392: guanine nucleotide-binding protein-like NSN1 isoform X1 [K14538]
- 120007902: guanine nucleotide-binding protein-like NSN1 [K14538]
- 120015090: GTPase LSG1-2 [K14539; EC 3.6.1.-]
- 119998118: nucleolar protein 6 isoform X1 [K14544]
- 119993145: ABC transporter F family member 4-like isoform X1 [K14545]
- 120006795: WD repeat-containing protein 43 [K14546]
- 120015263: WD repeat-containing protein 43 isoform X1 [K14546]
- 120009449: WD repeat-containing protein PCN-like [K14548]
- 120011178: WD repeat-containing protein PCN-like [K14548]
- 119983189: protein SLOW WALKER 1 [K14549]
- 120003841: uncharacterized protein At3g06530 [K14550]
- 119997680: WD repeat-containing protein 75 [K14552]
- 120016832: U3 small nucleolar RNA-associated protein 18 homolog [K14553]
- 119997365: WD repeat-containing protein 36 [K14554]
- 120015443: transducin beta-like protein 3 [K14555]
- 119998850: WD repeat-containing protein 3 [K14556]
- 120005531: U3 small nucleolar RNA-associated protein 6 homolog [K14557]
- 120010746: periodic tryptophan protein 2-like [K14558]
- 119984127: U3 small nucleolar ribonucleoprotein protein MPP10-like [K14559]
- 120004172: U3 small nucleolar ribonucleoprotein protein MPP10 [K14559]
- 119990770: U3 small nucleolar ribonucleoprotein protein IMP3-like [K14560]
- 120000457: U3 small nucleolar ribonucleoprotein protein IMP3-like [K14560]
- 120000458: U3 small nucleolar ribonucleoprotein protein IMP3-like [K14560]
- 119980569: U3 small nucleolar ribonucleoprotein protein IMP4 [K14561]
- 119986210: rRNA 2'-O-methyltransferase fibrillarin 1 isoform X1 [K14563; EC 2.1.1.-]
- 120003264: rRNA 2'-O-methyltransferase fibrillarin 2-like [K14563; EC 2.1.1.-]
- 119984825: nucleolar protein 56-like [K14564]
- 119986112: nucleolar protein 56-like isoform X1 [K14564]
- 120000979: probable nucleolar protein 5-2 [K14565]
- 120011328: probable nucleolar protein 5-2 [K14565]
- 119982209: rRNA-processing protein FCF1 homolog [K14566]
- 119983695: rRNA-processing protein FCF1 homolog [K14566]
- 119984397: U3 small nucleolar RNA-associated protein 14 homolog A [K14567]
- 119998801: ribosomal RNA small subunit methyltransferase nep-1-like [K14568; EC 2.1.1.260]
- 120011925: ribosomal RNA small subunit methyltransferase nep-1-like [K14568; EC 2.1.1.260]
- 119989213: ribosome biogenesis protein BMS1 homolog [K14569]
- 119996481: small RNA degrading nuclease 5-like [K14570; EC 3.1.-.-]
- 119997590: small RNA degrading nuclease 1 [K14570; EC 3.1.-.-]
- 119982397: cell division control protein 48 homolog C-like [K14571]
- 119991232: cell division control protein 48 homolog C [K14571]
- 120015371: midasin [K14572]
- 119991657: RNA-binding protein 28 [K14573]
- 119980040: ribosome maturation protein SBDS-like [K14574]
- 119993308: ribosome maturation protein SBDS [K14574]
- 120016252: adenylate kinase isoenzyme 6 homolog [K18532; EC 2.7.4.3]
